Organism: Pisum sativum
Source: MapMan bin assignment (PLAZA 5.0)

Genes assigned to this bin (2):
- Psat7g059080
- Psat7g059120

MapMan bin: Cytoskeleton organisation > microfilament network > actin polymerisation > Arp2/3 actin polymerization initiation complex > component Arp3
Identifier: 20.2.2.1.2
Parent bin: Cytoskeleton organisation > microfilament network > actin polymerisation > Arp2/3 actin polymerization initiation complex
